Organism: Mus musculus (translated from human by orthology)
Evidence: text mining, prediction, high-throughput screens or automatic expansion of pathway diagrams; not curated as such by hand

Text-mined or predicted regulation:
- Signalling regulators without a cited paper, each acts on [this gene product]: Jak2 [Li2012]
- Ncor2 induces transcription of [this gene product] [ExTRI; PMID 20568894, 22695118]
- Elf3 (ETS-related transcription factor Elf-3) induces transcription of [this gene product] [ExTRI; PMID 10506207]
- Elf5 (ETS-related transcription factor Elf-5) induces transcription of [this gene product] [ExTRI; PMID 10506207]
- Esr1 (Estrogen receptor) induces transcription of [this gene product] [ExTRI; PMID 18092350]
- Foxn1 (Forkhead box protein N1) induces transcription of [this gene product] [ExTRI; PMID 12111703]
- Hoxb13 (Homeobox protein Hox-B13) induces transcription of [this gene product] [ExTRI; PMID 15604291]
- Id1 (DNA-binding protein inhibitor ID-1) induces transcription of [this gene product] [ExTRI; PMID 14688027]
- Myc (Myc proto-oncogene protein) induces transcription of [this gene product] [ExTRI; PMID 21541973]
- Ncoa1 (Nuclear receptor coactivator 1) induces transcription of [this gene product] [ExTRI; PMID 15923603]
- Ncor1 induces transcription of [this gene product] [ExTRI; PMID 20568894]
- Nono (Non-POU domain-containing octamer-binding protein) induces transcription of [this gene product] [ExTRI; PMID 12672026]
- Nr2c1 (Nuclear receptor subfamily 2 group C member 1) induces transcription of [this gene product] [ExTRI; PMID 12949936]
- Pax6 (Paired box protein Pax-6) induces transcription of [this gene product] [ExTRI; PMID 19790232]
- Pura (Transcriptional activator protein Pur-alpha) induces transcription of [this gene product] [ExTRI; PMID 19267365]
- Smarcc1 (SWI/SNF complex subunit SMARCC1) induces transcription of [this gene product] [ExTRI; PMID 15923603]
- Sp2 induces transcription of [this gene product] [ExTRI; PMID 14726517]
- Tbp (TATA-box-binding protein) induces transcription of [this gene product] [ExTRI; PMID 19325002]
- Vdr (Vitamin D3 receptor) induces transcription of [this gene product] [ExTRI; PMID 16508948]
- Znf263 (Zinc finger protein 263) regulates transcription of [this gene product] [PAZAR, DoRothEA confidence D; PMID 19887448]
- Transcription factors without a cited paper, each regulates transcription of [this gene product]: Ctcf, Fos, Tfap2c [PAZAR, DoRothEA confidence D]; E2f1, E2f4 [RegNetwork, TRED, DoRothEA confidence D]; Erg, Mycn [IntAct, DoRothEA confidence D]

Target: Klk1b24
Identifier: Q61754
Protein name: Kallikrein 1-related peptidase b24